Protein homeostasis > ubiquitin-proteasome system > ubiquitin-fold protein conjugation > Cullin-based ubiquitylation complexes > CUL3-BTB E3 ubiquitin ligase complexes > BTB/POZ substrate adaptor activities > substate adaptor (NPH3)
Cenchrus purpureus, MapMan bin assignment (PLAZA 5.0)

Identifier: 19.2.2.8.2.2.1
Parent bin: Protein homeostasis > ubiquitin-proteasome system > ubiquitin-fold protein conjugation > Cullin-based ubiquitylation complexes > CUL3-BTB E3 ubiquitin ligase complexes > BTB/POZ substrate adaptor activities

Genes assigned to this bin (2):
- GWHGAORA024097
- GWHGAORA059513
